# Ascorbate and aldarate metabolism - Natronosporangium hydrolyticum
KEGG pathway nhy00053
Organism: Natronosporangium hydrolyticum (Prokaryotes > Bacteria > Actinomycetota > Natronosporangium)
The steps and any description are KEGG's general ones. This genome's genes are matched to them by orthology.
Class: Metabolism > Carbohydrate metabolism

[Reactions]
  UDP-glucose => UDP-glucuronate. UDP-glucose + H2O + 2 NAD+ <=> UDP-glucuronate + 2 NADH + 2 H+ (R00286, EC 1.1.1.22). Catalysed by UDPglucose 6-dehydrogenase: JQS43_14615, JQS43_20585.
  L-Gulonate <=> L-Gulono-1,4-lactone. L-Gulono-1,4-lactone + H2O <=> L-Gulonate (R02933, EC 3.1.1.17). Catalysed by gluconolactonase: JQS43_03085.
  L-Galactose => L-Galactono-1,4-lactone. L-Galactose + NAD+ <=> L-Galactono-1,4-lactone + NADH + H+ (R07675, EC 1.1.1.122). Catalysed by D-threo-aldose 1-dehydrogenase: JQS43_03105.
  D-Glucuronolactone <=> D-Glucarate. D-Glucuronolactone + NAD+ + 2 H2O <=> D-Glucarate + NADH + H+ (R02957, EC 1.2.1.3). Catalysed by aldehyde dehydrogenase (NAD+): JQS43_15460, JQS43_03760, JQS43_06000.
  2,5-Dioxopentanoate <=> 2-Oxoglutarate. 2,5-Dioxopentanoate + NADP+ + H2O <=> 2-Oxoglutarate + NADPH + H+ (R00264, EC 1.2.1.3). Catalysed by aldehyde dehydrogenase (NAD+): JQS43_15460, JQS43_03760, JQS43_06000.
  2-Dehydro-3-deoxy-D-xylonate <=> 2,5-Dioxopentanoate. 2-Dehydro-3-deoxy-D-xylonate <=> 2,5-Dioxopentanoate + H2O (R09186, EC 4.2.1.141). Catalysed by 2-dehydro-3-deoxy-D-arabinonate dehydratase: JQS43_03110.

[Compounds on the reference map, across all species]
Pyruvate; 2-Oxoglutarate; UDP-glucose; Ascorbate; GDP-mannose; myo-Inositol; UDP-glucuronate; D-Glucuronate; D-Arabinose; D-Xylulose 5-phosphate; L-Arabinose; D-Galacturonate; 2,5-Dioxopentanoate; L-Arabinonate; D-Tagaturonate; UDP-D-galacturonate; 3-Dehydro-L-gulonate; D-Arabinono-1,4-lactone; 5-Dehydro-4-deoxy-D-glucarate; 2-Dehydro-3-deoxy-L-arabinonate; L-Gulonate; D-Glucarate; D-Arabinonate; D-Galactarate; L-Gulono-1,4-lactone; Monodehydroascorbate; L-Ribulose 5-phosphate; L-Arabinono-1,4-lactone; L-Galactono-1,4-lactone; 2-Hydroxy-3-oxopropanoate; Threonate; L-Galactose; GDP-L-galactose; D-Glucuronolactone; beta-D-Glucuronoside; 3-Dehydro-L-threonate; L-xylo-Hexulonolactone; L-Xylulose 5-phosphate; 2-Dehydro-3-deoxy-D-xylonate; 2-Dehydro-3-deoxy-D-glucarate; 1-Phospho-alpha-D-galacturonate; (4R,5S)-4,5,6-Trihydroxy-2,3-dioxohexanoate; D-Glucuronate 1-phosphate; L-Xylonate; L-Lyxonate; Dehydroascorbate; Dehydro-D-arabinono-1,4-lactone; 3-Dehydro-L-gulonate 6-phosphate; L-Gulose; L-Gulose 1-phosphate; GDP-L-gulose; beta-L-Galactose 1-phosphate; L-Galactonate; L-Ascorbate 6-phosphate; D-Galactaro-1,5-lactone; D-Galactaro-1,4-lactone; L-Galactono-1,5-lactone

[Related pathways]
  Citrate cycle (TCA cycle); Pentose and glucuronate interconversions; Fructose and mannose metabolism; Amino sugar and nucleotide sugar metabolism; Glyoxylate and dicarboxylate metabolism
